Organism: Pseudohaemophilus paraphrohaemolyticus. Proteins placed by automatic annotation (unreviewed entries).

Sub-pathway: dinitrogen from nitrate
Step 2 of 4: nitrite reductase (NO-forming) (EC 1.7.2.1). Genes: nirK (DPV92_04405, A0A369ZTG4)
  nitric oxide + Fe(III)-[cytochrome c] + H2O = Fe(II)-[cytochrome c] + nitrite + 2 H(+) [RHEA:15233]

Pathway: nitrate reduction (denitrification) (nitrogen metabolism) in Pseudohaemophilus paraphrohaemolyticus.
